Organism: Aquilegia oxysepala
Source: MapMan bin assignment (PLAZA 5.0)

Genes assigned to this bin (5):
Aqoxy1G00354 Aqoxy1G01264 Aqoxy2G00363 Aqoxy3G03144 Aqoxy6G00242

MapMan bin: Phytohormone action > cytokinin > perception and signal transduction > A-type ARR response negative regulator
Identifier: 11.4.2.5
Parent bin: Phytohormone action > cytokinin > perception and signal transduction
